Regulon: Mapoly0017s0009 targets
Species: Marchantia polymorpha
Database: PlantRegMap
Family: GATA
Method: promoter scan with the factor's binding motif, no further support

Genes with the motif in their promoter (1000):
Mapoly0055s0048, Mapoly0075s0059, Mapoly0088s0090, Mapoly0059s0002, Mapoly0001s0563, Mapoly0062s0035, Mapoly0136s0035, Mapoly0014s0129, Mapoly0001s0084, Mapoly0022s0031, Mapoly0029s0069, Mapoly0077s0033, Mapoly0040s0051, Mapoly0047s0043, Mapoly0144s0025, Mapoly0027s0095, Mapoly0048s0048, Mapoly0001s0552, Mapoly0073s0090, Mapoly0003s0125, Mapoly0153s0018, Mapoly0131s0007, Mapoly0127s0049, Mapoly0009s0063, Mapoly0050s0064,
Mapoly0005s0224, Mapoly0088s0062, Mapoly0155s0018, Mapoly0001s0178, Mapoly0035s0084, Mapoly0006s0112, Mapoly0020s0050, Mapoly0104s0040, Mapoly0064s0088, Mapoly0027s0154, Mapoly0193s0023, Mapoly0035s0067, Mapoly0177s0007, Mapoly0024s0127, Mapoly0112s0054, Mapoly0014s0209, Mapoly0006s0202, Mapoly0055s0096, Mapoly0036s0074, Mapoly0066s0074, Mapoly0130s0006, Mapoly0055s0123, Mapoly2351s0001, Mapoly0005s0119, Mapoly0179s0006,
Mapoly0032s0040, Mapoly0002s0215, Mapoly0169s0028, Mapoly0014s0066, Mapoly0007s0221, Mapoly0039s0091, Mapoly0012s0002, Mapoly0103s0059, Mapoly0020s0013, Mapoly0154s0026, Mapoly0086s0066, Mapoly0057s0085, Mapoly0037s0046, Mapoly0015s0192, Mapoly0004s0126, Mapoly0011s0018, Mapoly0024s0055, Mapoly0007s0286, Mapoly0002s0006, Mapoly0080s0081, Mapoly0278s0007, Mapoly0028s0043, Mapoly0082s0006, Mapoly0022s0053, Mapoly0045s0020,
Mapoly0054s0027, Mapoly0007s0232, Mapoly0031s0020, Mapoly0083s0015, Mapoly0009s0113, Mapoly0019s0011, Mapoly0085s0091, Mapoly0003s0139, Mapoly0062s0044, Mapoly0021s0014, Mapoly0056s0007, Mapoly0148s0026, Mapoly0002s0270, Mapoly0071s0031, Mapoly0045s0104, Mapoly0016s0199, Mapoly0001s0495, Mapoly0082s0031, Mapoly0041s0108, Mapoly0113s0021, Mapoly0175s0004, Mapoly0020s0002, Mapoly0045s0044, Mapoly0038s0068, Mapoly0003s0115,
Mapoly0007s0088, Mapoly0094s0045, Mapoly0013s0082, Mapoly0156s0014, Mapoly0009s0149, Mapoly0029s0139, Mapoly0003s0223, Mapoly0153s0017, Mapoly0022s0072, Mapoly0019s0093, Mapoly0166s0007, Mapoly0019s0008, Mapoly0174s0012, Mapoly0061s0131, Mapoly0203s0003, Mapoly0003s0148, Mapoly0002s0248, Mapoly0069s0002, Mapoly0031s0088, Mapoly0024s0040, Mapoly0050s0114, Mapoly0063s0098, Mapoly0107s0027, Mapoly0020s0115, Mapoly0007s0135,
Mapoly0056s0073, Mapoly0010s0008, Mapoly0001s0311, Mapoly0015s0171, Mapoly0050s0049, Mapoly0074s0074, Mapoly0131s0004, Mapoly0040s0085, Mapoly0133s0042, Mapoly0049s0012, Mapoly0026s0100, Mapoly0061s0137, Mapoly0010s0078, Mapoly0042s0028, Mapoly0069s0095, Mapoly0111s0037, Mapoly0041s0043, Mapoly0051s0105, Mapoly0002s0273, Mapoly0001s0558, Mapoly0175s0017, Mapoly0131s0029, Mapoly0026s0086, Mapoly0074s0075, Mapoly2755s0001,
Mapoly0077s0009, Mapoly0057s0041, Mapoly0019s0161, Mapoly0071s0103, Mapoly0071s0056, Mapoly0014s0174, Mapoly0061s0054, Mapoly0015s0058, Mapoly0032s0099, Mapoly0027s0117, Mapoly0062s0119, Mapoly0005s0109, Mapoly0043s0119, Mapoly0050s0007, Mapoly0015s0165, Mapoly0074s0076, Mapoly0199s0007, Mapoly0043s0003, Mapoly0026s0031, Mapoly0056s0097, Mapoly0066s0108, Mapoly0065s0042, Mapoly0054s0108, Mapoly0023s0177, Mapoly0071s0049,
Mapoly0002s0100, Mapoly0806s0001, Mapoly0002s0033, Mapoly0056s0061, Mapoly0086s0016, Mapoly0061s0037, Mapoly0001s0041, Mapoly0085s0074, Mapoly0064s0083, Mapoly0152s0003, Mapoly0063s0009, Mapoly0006s0226, Mapoly0212s0013, Mapoly0019s0134, Mapoly0087s0017, Mapoly0239s0007, Mapoly0037s0088, Mapoly0006s0228, Mapoly0139s0010, Mapoly0169s0007, Mapoly0001s0532, Mapoly0060s0025, Mapoly0022s0136, Mapoly0127s0031, Mapoly0149s0022,
Mapoly0104s0036, Mapoly0060s0106, Mapoly0021s0104, Mapoly0088s0040, Mapoly0022s0065, Mapoly0001s0063, Mapoly0036s0076, Mapoly0085s0088, Mapoly0132s0057, Mapoly0847s0001, Mapoly0099s0018, Mapoly0061s0128, Mapoly0168s0006, Mapoly0025s0074, Mapoly0080s0005, Mapoly0033s0090, Mapoly0044s0107, Mapoly0009s0235, Mapoly0031s0068, Mapoly0143s0020, Mapoly0054s0022, Mapoly0073s0067, Mapoly0031s0098, Mapoly0022s0018, Mapoly0053s0035,
Mapoly0056s0101, Mapoly0008s0016, Mapoly0039s0072, Mapoly0086s0078, Mapoly0173s0004, Mapoly0003s0010, Mapoly0050s0100, Mapoly0030s0107, Mapoly0182s0006, Mapoly0145s0002, Mapoly0029s0037, Mapoly0189s0003, Mapoly0115s0071, Mapoly0088s0077, Mapoly0015s0167, Mapoly0010s0024, Mapoly0127s0053, Mapoly0046s0024, Mapoly0083s0012, Mapoly0020s0143, Mapoly0007s0081, Mapoly0022s0099, Mapoly0061s0044, Mapoly0122s0014, Mapoly0014s0095,
Mapoly0061s0093, Mapoly0154s0034, Mapoly0144s0002, Mapoly0114s0034, Mapoly0019s0140, Mapoly0079s0053, Mapoly0168s0005, Mapoly0060s0034, Mapoly0013s0051, Mapoly0161s0032, Mapoly0006s0138, Mapoly0008s0185, Mapoly0185s0015, Mapoly0006s0278, Mapoly0010s0181, Mapoly0146s0028, Mapoly0001s0522, Mapoly0006s0137, Mapoly0058s0102, Mapoly0078s0016, Mapoly0031s0167, Mapoly0054s0111, Mapoly0084s0029, Mapoly0001s0382, Mapoly0068s0016,
Mapoly0124s0032, Mapoly0064s0101, Mapoly0043s0127, Mapoly0117s0052, Mapoly0138s0019, Mapoly0151s0035, Mapoly0002s0122, Mapoly0160s0017, Mapoly0008s0081, Mapoly0085s0042, Mapoly0022s0046, Mapoly0050s0111, Mapoly0197s0019, Mapoly0098s0010, Mapoly0016s0134, Mapoly0033s0115, Mapoly0041s0037, Mapoly0008s0173, Mapoly0007s0273, Mapoly0090s0035, Mapoly0005s0140, Mapoly0124s0016, Mapoly0023s0176, Mapoly0008s0179, Mapoly0064s0104,
Mapoly0022s0064, Mapoly0022s0068, Mapoly0127s0043, Mapoly0098s0034, Mapoly0006s0109, Mapoly0093s0015, Mapoly0008s0183, Mapoly0055s0061, Mapoly0032s0039, Mapoly0093s0070, Mapoly0133s0008, Mapoly0192s0002, Mapoly0032s0088, Mapoly0036s0124, Mapoly0007s0233, Mapoly0077s0030, Mapoly0023s0075, Mapoly0153s0034, Mapoly0073s0074, Mapoly0122s0023, Mapoly0064s0017, Mapoly0049s0024, Mapoly0029s0048, Mapoly0139s0019, Mapoly0010s0198,
Mapoly0021s0086, Mapoly0037s0104, Mapoly0001s0147, Mapoly0040s0100, Mapoly0155s0026, Mapoly0072s0077, Mapoly0008s0030, Mapoly0073s0046, Mapoly0074s0068, Mapoly0009s0147, Mapoly0093s0044, Mapoly0030s0087, Mapoly0066s0116, Mapoly0046s0042, Mapoly0045s0074, Mapoly0164s0015, Mapoly0064s0043, Mapoly0199s0013, Mapoly0047s0057, Mapoly0101s0025, Mapoly0041s0107, Mapoly0064s0059, Mapoly0044s0075, Mapoly0019s0096, Mapoly0179s0023,
Mapoly0117s0034, Mapoly0081s0019, Mapoly0119s0053, Mapoly0044s0084, Mapoly0006s0066, Mapoly0192s0011, Mapoly0093s0045, Mapoly0073s0068, Mapoly0125s0007, Mapoly0003s0265, Mapoly0061s0003, Mapoly0065s0073, Mapoly0057s0105, Mapoly0036s0128, Mapoly0111s0024, Mapoly0064s0097, Mapoly0039s0045, Mapoly0131s0001, Mapoly0002s0216, Mapoly0028s0109, Mapoly0059s0024, Mapoly0008s0076, Mapoly0034s0099, Mapoly0022s0066, Mapoly0004s0110,
Mapoly0015s0126, Mapoly0172s0016, Mapoly0124s0045, Mapoly0124s0051, Mapoly0055s0081, Mapoly0053s0093, Mapoly0131s0022, Mapoly0082s0088, Mapoly0134s0041, Mapoly0064s0073, Mapoly0009s0100, Mapoly0055s0067, Mapoly0012s0031, Mapoly0010s0017, Mapoly0102s0036, Mapoly0024s0105, Mapoly0136s0028, Mapoly0049s0116, Mapoly0029s0095, Mapoly0015s0157, Mapoly0080s0044, Mapoly0117s0015, Mapoly0096s0001, Mapoly0005s0175, Mapoly0006s0117,
Mapoly0111s0043, Mapoly0076s0023, Mapoly0033s0008, Mapoly0102s0053, Mapoly0016s0085, Mapoly0019s0029, Mapoly0092s0070, Mapoly0066s0075, Mapoly0006s0010, Mapoly0011s0017, Mapoly0015s0072, Mapoly0035s0049, Mapoly0016s0138, Mapoly0021s0007, Mapoly0190s0009, Mapoly0020s0154, Mapoly0124s0067, Mapoly0084s0085, Mapoly0016s0076, Mapoly0022s0144, Mapoly0022s0101, Mapoly0063s0043, Mapoly0106s0026, Mapoly0077s0031, Mapoly0003s0230,
Mapoly0019s0162, Mapoly0035s0107, Mapoly0096s0041, Mapoly0058s0090, Mapoly0064s0070, Mapoly0123s0004, Mapoly0019s0061, Mapoly0002s0046, Mapoly0004s0046, Mapoly0122s0052, Mapoly0123s0032, Mapoly0013s0151, Mapoly0008s0198, Mapoly0007s0280, Mapoly0015s0164, Mapoly0052s0052, Mapoly0040s0116, Mapoly0059s0044, Mapoly0007s0173, Mapoly0093s0048, Mapoly0116s0027, Mapoly0180s0005, Mapoly0060s0044, Mapoly1060s0002, Mapoly0095s0003,
Mapoly0216s0011, Mapoly0002s0134, Mapoly0014s0036, Mapoly0086s0007, Mapoly0091s0062, Mapoly0206s0007, Mapoly0006s0291, Mapoly0016s0058, Mapoly0059s0003, Mapoly0083s0046, Mapoly0254s0002, Mapoly0016s0153, Mapoly0091s0011, Mapoly0204s0004, Mapoly0037s0127, Mapoly0002s0263, Mapoly0052s0040, Mapoly0194s0002, Mapoly0149s0001, Mapoly0061s0002, Mapoly0312s0001, Mapoly0014s0075, Mapoly1895s0001, Mapoly0031s0194, Mapoly0002s0330,
Mapoly0103s0072, Mapoly0002s0113, Mapoly0061s0059, Mapoly0066s0087, Mapoly0030s0086, Mapoly0014s0128, Mapoly0177s0015, Mapoly0051s0007, Mapoly0027s0020, Mapoly0009s0176, Mapoly0083s0037, Mapoly0077s0028, Mapoly0142s0041, Mapoly0034s0091, Mapoly0535s0001, Mapoly0008s0244, Mapoly0023s0071, Mapoly0079s0035, Mapoly0002s0091, Mapoly0094s0073, Mapoly0115s0042, Mapoly0006s0132, Mapoly0116s0005, Mapoly0061s0045, Mapoly0003s0204,
Mapoly0144s0020, Mapoly0057s0032, Mapoly0008s0220, Mapoly0062s0024, Mapoly0056s0060, Mapoly0012s0052, Mapoly0190s0016, Mapoly0061s0077, Mapoly0095s0042, Mapoly0035s0019, Mapoly0003s0104, Mapoly0099s0056, Mapoly0068s0091, Mapoly0062s0101, Mapoly0029s0085, Mapoly0060s0023, Mapoly0027s0093, Mapoly0012s0203, Mapoly0010s0023, Mapoly0052s0028, Mapoly0049s0099, Mapoly0051s0021, Mapoly0122s0057, Mapoly0019s0030, Mapoly0096s0056,
Mapoly0001s0442, Mapoly0045s0080, Mapoly0010s0122, Mapoly0019s0128, Mapoly0029s0154, Mapoly0022s0105, Mapoly0026s0045, Mapoly0193s0012, Mapoly0160s0031, Mapoly0026s0079, Mapoly0005s0042, Mapoly0180s0004, Mapoly0021s0098, Mapoly0141s0015, Mapoly0095s0038, Mapoly0101s0044, Mapoly0094s0035, Mapoly0066s0113, Mapoly0017s0006, Mapoly0037s0028, Mapoly0247s0002, Mapoly0165s0001, Mapoly1925s0001, Mapoly0027s0039, Mapoly0043s0059,
Mapoly0126s0001, Mapoly0075s0076, Mapoly0005s0173, Mapoly0116s0034, Mapoly0010s0048, Mapoly0035s0076, Mapoly0091s0009, Mapoly2201s0002, Mapoly0098s0018, Mapoly0005s0130, Mapoly0011s0091, Mapoly0052s0100, Mapoly0029s0135, Mapoly0060s0026, Mapoly0005s0156, Mapoly0064s0067, Mapoly0184s0013, Mapoly0002s0039, Mapoly0111s0007, Mapoly0058s0030, Mapoly0047s0126, Mapoly0049s0133, Mapoly0183s0001, Mapoly0203s0017, Mapoly0002s0051,
Mapoly0152s0010, Mapoly0021s0089, Mapoly0042s0063, Mapoly0001s0186, Mapoly0036s0110, Mapoly0081s0025, Mapoly0106s0048, Mapoly0052s0023, Mapoly0007s0022, Mapoly0006s0236, Mapoly0088s0081, Mapoly0023s0120, Mapoly0032s0087, Mapoly0037s0135, Mapoly0024s0059, Mapoly0062s0043, Mapoly0055s0097, Mapoly0014s0039, Mapoly0144s0005, Mapoly0007s0178, Mapoly0122s0043, Mapoly0025s0108, Mapoly0096s0009, Mapoly0027s0179, Mapoly0002s0178,
Mapoly0031s0077, Mapoly0090s0069, Mapoly0012s0166, Mapoly0011s0034, Mapoly0008s0222, Mapoly0021s0081, Mapoly0103s0047, Mapoly0047s0010, Mapoly0987s0001, Mapoly0022s0074, Mapoly0108s0047, Mapoly0061s0076, Mapoly0103s0068, Mapoly0006s0229, Mapoly0054s0119, Mapoly0001s0405, Mapoly0040s0052, Mapoly0106s0014, Mapoly0024s0017, Mapoly0128s0016, Mapoly0084s0076, Mapoly0105s0054, Mapoly0001s0489, Mapoly0008s0028, Mapoly0043s0079,
Mapoly0079s0057, Mapoly0089s0060, Mapoly0087s0039, Mapoly0001s0429, Mapoly0071s0055, Mapoly0099s0061, Mapoly0008s0208, Mapoly0024s0041, Mapoly0004s0070, Mapoly0065s0079, Mapoly0121s0046, Mapoly0013s0107, Mapoly0365s0002, Mapoly0136s0034, Mapoly0166s0005, Mapoly0003s0177, Mapoly0065s0021, Mapoly0025s0020, Mapoly0183s0022, Mapoly0013s0090, Mapoly0005s0069, Mapoly0101s0049, Mapoly0004s0231, Mapoly0072s0066, Mapoly0002s0126,
Mapoly0078s0028, Mapoly0132s0052, Mapoly0036s0102, Mapoly0010s0201, Mapoly0079s0023, Mapoly0082s0086, Mapoly0022s0189, Mapoly0101s0068, Mapoly0024s0065, Mapoly0033s0132, Mapoly0041s0021, Mapoly0103s0071, Mapoly0153s0021, Mapoly0012s0200, Mapoly0053s0091, Mapoly0002s0162, Mapoly0058s0044, Mapoly0074s0042, Mapoly0011s0079, Mapoly0005s0258, Mapoly0140s0043, Mapoly0001s0406, Mapoly0129s0042, Mapoly0811s0002, Mapoly0013s0182,
Mapoly0131s0016, Mapoly0036s0117, Mapoly0032s0060, Mapoly0086s0017, Mapoly0044s0017, Mapoly0063s0028, Mapoly0019s0019, Mapoly0040s0130, Mapoly0074s0092, Mapoly0001s0161, Mapoly0197s0004, Mapoly0065s0015, Mapoly0098s0019, Mapoly0034s0120, Mapoly0105s0046, Mapoly0179s0007, Mapoly0200s0007, Mapoly0111s0009, Mapoly0039s0100, Mapoly0008s0241, Mapoly0045s0110, Mapoly0165s0008, Mapoly0001s0301, Mapoly0132s0056, Mapoly0186s0009,
Mapoly0002s0188, Mapoly0052s0112, Mapoly0057s0112, Mapoly0082s0032, Mapoly0053s0100, Mapoly0129s0032, Mapoly0002s0201, Mapoly0024s0136, Mapoly0106s0019, Mapoly0149s0005, Mapoly0047s0064, Mapoly0042s0116, Mapoly0040s0013, Mapoly0039s0067, Mapoly0164s0025, Mapoly0030s0045, Mapoly0050s0001, MapolyY_A0012, Mapoly0193s0011, Mapoly0111s0052, Mapoly0030s0051, Mapoly0022s0085, Mapoly0002s0005, Mapoly0013s0174, Mapoly0043s0007,
Mapoly0089s0058, Mapoly0040s0081, Mapoly0002s0102, Mapoly0047s0055, Mapoly0175s0012, Mapoly0037s0108, Mapoly0055s0122, Mapoly0053s0006, Mapoly0036s0097, Mapoly0087s0008, Mapoly0055s0113, Mapoly0167s0013, Mapoly0044s0046, Mapoly0062s0045, Mapoly0045s0046, Mapoly0011s0167, Mapoly0036s0084, Mapoly0155s0003, Mapoly0085s0052, Mapoly0019s0129, Mapoly0059s0060, Mapoly0190s0011, Mapoly0042s0001, Mapoly0006s0061, Mapoly0011s0113,
Mapoly2423s0001, Mapoly0002s0135, Mapoly0082s0018, Mapoly0099s0002, Mapoly0100s0041, Mapoly0070s0019, Mapoly0167s0018, Mapoly0093s0055, Mapoly0140s0010, Mapoly0174s0018, Mapoly0055s0053, Mapoly0151s0041, Mapoly0133s0007, Mapoly0001s0303, Mapoly0202s0004, Mapoly0092s0020, Mapoly0115s0004, Mapoly0027s0150, Mapoly0191s0006, Mapoly0021s0158, Mapoly0170s0002, Mapoly0016s0069, Mapoly0191s0003, Mapoly0154s0022, Mapoly0005s0019,
Mapoly0134s0003, Mapoly0133s0050, Mapoly0003s0236, Mapoly0006s0201, Mapoly0117s0025, Mapoly0035s0046, Mapoly0013s0087, Mapoly0202s0016, Mapoly0206s0004, Mapoly0029s0130, Mapoly0127s0018, Mapoly0008s0174, MapolyY_B0038, Mapoly0041s0140, Mapoly0016s0124, Mapoly0002s0229, Mapoly0035s0042, Mapoly0043s0084, Mapoly0041s0033, Mapoly0213s0008, Mapoly0125s0034, Mapoly0043s0014, Mapoly0010s0065, Mapoly0076s0090, Mapoly0056s0059,
Mapoly0005s0127, Mapoly0039s0080, Mapoly0090s0028, Mapoly0001s0289, Mapoly0097s0076, Mapoly0030s0130, Mapoly0008s0240, Mapoly0127s0028, Mapoly0144s0001, Mapoly0023s0078, Mapoly0011s0156, Mapoly0088s0091, Mapoly0067s0086, Mapoly0044s0012, Mapoly0043s0122, Mapoly0025s0138, Mapoly0093s0061, Mapoly0097s0032, Mapoly0111s0018, Mapoly0059s0038, Mapoly0002s0115, Mapoly0079s0065, Mapoly0102s0046, Mapoly0091s0076, Mapoly0022s0091,
Mapoly0027s0011, Mapoly0197s0014, Mapoly0146s0010, Mapoly0001s0233, Mapoly0005s0223, Mapoly0088s0085, Mapoly0121s0025, Mapoly0068s0008, Mapoly0152s0008, Mapoly0067s0048, Mapoly0060s0002, Mapoly0002s0121, Mapoly0005s0279, Mapoly0004s0164, Mapoly0076s0059, Mapoly0166s0011, Mapoly0012s0092, Mapoly0189s0007, Mapoly0019s0044, Mapoly0045s0137, Mapoly0057s0042, Mapoly0059s0096, Mapoly0704s0001, Mapoly0091s0061, Mapoly0047s0138,
Mapoly0047s0053, Mapoly0020s0014, Mapoly0179s0014, Mapoly0011s0145, Mapoly0158s0003, Mapoly0091s0040, Mapoly0059s0006, Mapoly0009s0060, Mapoly0090s0039, Mapoly0009s0224, Mapoly0057s0087, Mapoly0052s0086, Mapoly0127s0016, Mapoly0003s0174, Mapoly0130s0034, Mapoly0002s0271, Mapoly0057s0096, Mapoly0046s0053, Mapoly0002s0192, Mapoly0016s0039, Mapoly0096s0066, Mapoly0074s0034, Mapoly0092s0037, Mapoly0087s0018, Mapoly0001s0575,
Mapoly0003s0178, Mapoly0048s0078, Mapoly0008s0214, Mapoly0053s0012, Mapoly0030s0153, Mapoly0056s0016, Mapoly0164s0012, Mapoly0184s0008, Mapoly0006s0177, Mapoly0030s0046, Mapoly0119s0046, Mapoly0005s0073, Mapoly0031s0025, Mapoly0076s0009, Mapoly0037s0070, Mapoly0168s0028, Mapoly0004s0281, Mapoly0016s0067, Mapoly0012s0007, Mapoly0052s0087, Mapoly0122s0040, Mapoly0027s0100, Mapoly0061s0142, Mapoly0061s0133, Mapoly0126s0039,
Mapoly0751s0001, Mapoly0285s0003, Mapoly0009s0075, Mapoly0079s0032, Mapoly0085s0084, Mapoly0098s0054, Mapoly0054s0037, Mapoly0049s0023, Mapoly0093s0034, Mapoly0001s0490, Mapoly0129s0016, Mapoly0003s0298, Mapoly0059s0043, Mapoly0042s0039, Mapoly0127s0020, Mapoly0177s0020, Mapoly0011s0045, Mapoly0240s0003, Mapoly0006s0258, Mapoly0076s0013, Mapoly0108s0050, Mapoly0015s0075, Mapoly0006s0305, Mapoly0041s0080, Mapoly0046s0098,
Mapoly0032s0104, Mapoly0087s0007, Mapoly0015s0199, Mapoly0077s0018, Mapoly0027s0157, Mapoly0036s0129, Mapoly0009s0165, Mapoly0038s0033, Mapoly0046s0077, Mapoly0101s0062, Mapoly0101s0028, Mapoly0068s0013, Mapoly0062s0089, Mapoly0011s0153, Mapoly0092s0071, Mapoly0315s0001, Mapoly0035s0025, Mapoly0027s0092, Mapoly0012s0058, Mapoly0008s0147, Mapoly0174s0016, Mapoly0003s0195, Mapoly0141s0032, Mapoly0027s0142, Mapoly0090s0006,
Mapoly0165s0026, Mapoly0044s0103, Mapoly0028s0137, Mapoly0016s0066, Mapoly0051s0003, Mapoly0054s0114, Mapoly0009s0234, Mapoly0015s0125, Mapoly0094s0012, Mapoly0094s0067, Mapoly0080s0006, Mapoly0051s0065, Mapoly0031s0155, Mapoly0009s0130, Mapoly0066s0119, Mapoly0097s0077, Mapoly0056s0035, Mapoly0004s0095, Mapoly0007s0168, Mapoly0037s0093, Mapoly0014s0145, Mapoly0010s0182, Mapoly0027s0012, Mapoly0052s0070, Mapoly0003s0034,
Mapoly0081s0048, Mapoly0057s0081, Mapoly0060s0038, Mapoly0138s0015, Mapoly0148s0037, Mapoly0090s0057, Mapoly0071s0048, Mapoly0014s0052, Mapoly0182s0013, Mapoly0057s0057, Mapoly0082s0085, Mapoly0061s0058, Mapoly0041s0124, Mapoly0040s0014, Mapoly0111s0031, Mapoly0012s0059, Mapoly0134s0037, Mapoly0080s0047, Mapoly0105s0023, Mapoly0044s0116, Mapoly0046s0108, Mapoly0146s0031, Mapoly0002s0296, Mapoly0207s0009, Mapoly0006s0216
